Molybdopterin biosynthesis in Thermoanaerobacter brockii subsp. finnii Ako-1

Class: Cofactor biosynthesis. Proteins placed by automatic annotation (unreviewed entries).

Member: molybdopterin molybdotransferase (EC 2.10.1.1). Genes: Thebr_0882 (E8UR69), Thebr_0883 (E8UR70)
  adenylyl-molybdopterin + molybdate = Mo-molybdopterin + AMP + H(+) [RHEA:35047]
Member: GTP 3',8-cyclase (EC 4.1.99.22). Genes: moaA (Thebr_0884, E8UR71)
  GTP + AH2 + S-adenosyl-L-methionine = (8S)-3',8-cyclo-7,8-dihydroguanosine 5'-triphosphate + 5'-deoxyadenosine + L-methionine + A + H(+) [RHEA:49576]
Member: cyclic pyranopterin monophosphate synthase (EC 4.6.1.17). Genes: moaC (Thebr_0885, E8URE6)
  (8S)-3',8-cyclo-7,8-dihydroguanosine 5'-triphosphate = cyclic pyranopterin phosphate + diphosphate [RHEA:49580]
Other members. Genes: Thebr_0881 (E8UR68)
